Organism: Streptomyces nanshensis. Proteins placed by automatic annotation (unreviewed entries).

Other members. Genes: AN218_03610 (A0A1E7LBD7), AN221_29530 (A0A1E7LLQ8)

Pathway: acetoin degradation (ketone degradation) in Streptomyces nanshensis.
